Organism: Oryza sativa Japonica Group
Source: MapMan bin assignment (MapMan store resource 541)

Genes assigned to this bin (6):
LOC4326830 LOC4338581 LOC4337815 LOC_Os07g47390 LOC4344240 LOC4325702

MapMan bin: Cytoskeleton organisation > endoplasmic reticulum-cytoskeleton-plasma membrane interface > ER-anchored membrane contact site protein (SRC2)
Identifier: 20.7.2
Parent bin: Cytoskeleton organisation > endoplasmic reticulum-cytoskeleton-plasma membrane interface
